# Photosynthesis > photophosphorylation > photosystem I > LHC-I complex > component LHCa1

Organism: Panicum hallii
Source: MapMan bin assignment (PLAZA 5.0)

Genes assigned to this bin (1):
- Pahal.4G235500

Identifier: 1.1.4.1.1
Parent bin: Photosynthesis > photophosphorylation > photosystem I > LHC-I complex
